Glycogen biosynthesis in Actinotignum schaalii FB123-CNA-2

Class: Glycan biosynthesis. Proteins placed by automatic annotation (unreviewed entries).

Member: glucose-1-phosphate adenylyltransferase (EC 2.7.7.27). Genes: glgC (HMPREF9237_01097, S2VKE7)
  alpha-D-glucose 1-phosphate + ATP + H(+) = ADP-alpha-D-glucose + diphosphate [RHEA:12120]
Other members. Genes: glgB (HMPREF9237_00059, S2VM23)
